Organism: Solanum tuberosum
Source: MapMan bin assignment (PLAZA 5.0)

Genes assigned to this bin (5):
- LOC102587473 (tRNA-dihydrouridine(20/20a) synthase-like)
- LOC102599476 (tRNA-dihydrouridine(20) synthase [NAD(P)+]-like)
- LOC102583164 (tRNA-dihydrouridine(16/17) synthase [NAD(P)(+)]-like)
- LOC102579683 (tRNA-dihydrouridine(16/17) synthase [NAD(P)(+)]-like)
- LOC102598558 (tRNA-dihydrouridine(47) synthase [NAD(P)(+)]-like)

MapMan bin: RNA processing > RNA modification > dihydrouridylation > tRNA dihydrouridine synthase
Identifier: 16.5.4.1
Parent bin: RNA processing > RNA modification > dihydrouridylation
